Isoprenoid biosynthesis in Acidiferrobacter SPIII 3

Genome GCF_003184265.1 (Gammaproteobacteria); 9 of 18 orthologous groups present.

- GlpA, Glycerol-3-phosphate dehydrogenase (COG0578; EC 1.1.5.3): C4901_RS00200 (WP_110135593.1, 387 aa)
- GpsA, Glycerol-3-phosphate dehydrogenase (COG0240; EC 1.1.1.94): C4901_RS00840 (WP_205736114.1, 350 aa), C4901_RS04930 (WP_168185550.1, 325 aa)
- Dxr, 1-deoxy-D-xylulose 5-phosphate reductoisomerase (COG0743; EC 1.1.1.267): C4901_RS10450 (WP_110137277.1, 407 aa)
- IspA, Geranylgeranyl pyrophosphate synthase (COG0142; EC 2.5.1.10): C4901_RS04325 (WP_205736181.1, 290 aa), C4901_RS05130 (WP_110136422.1, 332 aa)
- IspD, 2-C-methyl-D-erythritol 4-phosphate cytidylyltransferase (COG1211; EC 2.7.7.60): C4901_RS11955 (WP_110137526.1, 238 aa)
- IspE, 4-diphosphocytidyl-2-C-methyl-D-erythritol 2-phosphate synthase (COG1947; EC 2.7.1.148): C4901_RS02410 (WP_110135977.1, 291 aa)
- IspF, 2-C-methyl-D-erythritol 2,4-cyclodiphosphate synthase (COG0245; EC 4.6.1.12): C4901_RS11950 (WP_110137525.1, 160 aa)
- IspG, 4-hydroxy-3-methylbut-2-enyl diphosphate synthase IspG/GcpE (COG0821; EC 1.17.7.1;EC 1.17.7.3): C4901_RS10850 (WP_110137342.1, 371 aa)
- IspH, 4-Hydroxy-3-methylbut-2-enyl diphosphate reductase IspH (COG0761; EC 1.17.7.4): C4901_RS05190 (WP_110136433.1, 314 aa), C4901_RS05370 (WP_240611831.1, 319 aa)
Not found in this genome: DAK1 (COG2376), GldA (COG0371), PksG (COG3425), HMG1 (COG1257), ERG12 (COG1577), ERG8 (COG3890), MVD1 (COG3407), Idi (COG1443), LldD (COG1304)
